MapMan bin: Protein homeostasis > ubiquitin-proteasome system > ubiquitin-fold protein conjugation > SUMO conjugation (sumoylation) > SUMO activating E1 heterodimer > small component SAE1
Species: Ananas comosus
Database: MapMan bin assignment (PLAZA 5.0)
Identifier: 19.2.2.2.2.1
Parent bin: Protein homeostasis > ubiquitin-proteasome system > ubiquitin-fold protein conjugation > SUMO conjugation (sumoylation) > SUMO activating E1 heterodimer

Genes assigned to this bin (2):
- LOC109708972 (SUMO-activating enzyme subunit 1B-1-like)
- Aco003671
